gdf10a
Organism: Danio rerio

Receptors in cell-cell communication lists:
1. acvr1ba+acvr2aa: listed by CellChatDB; GDF signalling; secreted signaling; KEGG: mmu04350
2. acvr1ba+acvr2ab: listed by CellChatDB; GDF signalling; secreted signaling; KEGG: mmu04350
3. acvr1bb+acvr2aa: listed by CellChatDB; GDF signalling; secreted signaling; KEGG: mmu04350
4. acvr1bb+acvr2ab: listed by CellChatDB; GDF signalling; secreted signaling; KEGG: mmu04350